Erythritol degradation in Rubricella aquisinus

Class: Carbohydrate metabolism. Proteins placed by automatic annotation (unreviewed entries).

Member: L-erythrulose-1-phosphate isomerase (EC 5.3.1.33). Genes: tpiA (FHS89_001828, A0A840WL33)
  L-erythrulose 1-phosphate = D-erythrulose 4-phosphate [RHEA:49588]
